Lyases: carbon-nitrogen lyases (EC 4.3) in the metabolic network rhea_GLOVI of Gloeobacter violaceus (strain ATCC 29082 / PCC 7421)

- argininosuccinate lyase: H(+) + fumarate + L-arginine <=> Argininosuccinic acid [generic compartment 1]. Genes: argH. EC 4.3.2.1
- 7-carboxy-7-deazaguanine synthase: H(+) + 6-carboxy-5,6,7,8-tetrahydropterin <=> NH4(+) + 7-carboxy-7-carbaguanine [generic compartment 1]. Genes: gll3036. EC 4.3.99.3
- imidazole glycerol-phosphate synthase: 5-amino-1-(5-phospho-beta-D-ribosyl)imidazole-4-carboxamide + D-erythro-1-(imidazol-4-yl)glycerol 3-phosphate + H(+) + L-glutamate <=> 5-[(5-phospho-1-deoxy-D-ribulos-1-ylimino)methylamino]-1-(5-phospho-beta-D-ribosyl)imidazole-4-carboxamide + L-glutamine [generic compartment 1]. Genes: glr0407 or gll4314. EC 4.3.2.10
- histidine ammonia-lyase: L-histidine <=> trans-urocanate + NH4(+) [generic compartment 1]. Genes: glr3066. EC 4.3.1.3
- 7,8-didemethyl-8-hydroxy-5-deazariboflavin synthase: 5'-deoxyadenosine + 7,8-didemethyl-8-hydroxy-5-deazariboflavin + H(+) + NH4(+) + L-methionine <=> S-adenosyl-L-methionine + 5-amino-5-(4-hydroxybenzyl)-6-(D-ribitylimino)-5,6-dihydrouracil [generic compartment 1]. Genes: cofG. EC 4.3.1.32
